Organism: Zea mays
Source: MapMan bin assignment (MapMan store resource 537)

Genes assigned to this bin (1):
- LOC103643674 (fructokinase-like 2, chloroplastic)

MapMan bin: RNA biosynthesis > organelle machinery > RNA polymerase activities > plastid-encoded RNA polymerase (PEP) complex > essential co-factor components > component FLN2
Identifier: 15.6.1.2.2.13
Parent bin: RNA biosynthesis > organelle machinery > RNA polymerase activities > plastid-encoded RNA polymerase (PEP) complex > essential co-factor components
